Glyoxylate cycle in Sphingomonas paucimobilis NBRC 13935

Class: Carbohydrate metabolism. Proteins placed by automatic annotation (unreviewed entries).

Sub-pathway: (S)-malate from isocitrate
Step 2 of 2: malate synthase (EC 2.3.3.9). Genes: glcB (SP6_14_00500, A0A0C9N009)
  glyoxylate + acetyl-CoA + H2O = (S)-malate + CoA + H(+) [RHEA:18181]
